Pathway: Carbapenem biosynthesis - Geothrix sp. PMB-07
KEGG pathway gep00332
Organism: Geothrix sp. PMB-07 (Prokaryotes > Bacteria > Acidobacteriota > Geothrix)
Genes are placed on KEGG's reference pathway by orthology. The organism may not use every step.
Only part of this genome's gene assignments is listed here.
Class: Metabolism > Biosynthesis of other secondary metabolites

Carbapenems are broad-spectrum beta-lactam antibiotics, which are often considered as the antibiotics of last resort. A naturally occurring carbapenem, thienamycin, was first discovered in Streptomyces cattleya. This diagram shows how a simple carbapenem, carbapenem-3-carboxylate, is synthesized from malonyl-CoA and pyrroline-5-carboxylate. For structurally complex carbapenems, such as thienamycin, olivanic acid, epi-thienamycin and carbapenems of the OA-6129 group, uncertainty remains about the mechanism and timing for the inversion of the C-5 carbapenam bridgehead, the desaturation of the C-2/C-3 bond and the attachment of the C-2 and C-6 side chains.

Reactions:
* L-Glutamate => L-Glutamyl 5-phosphate. ATP + L-Glutamate <=> ADP + L-Glutamyl 5-phosphate (R00239, EC 2.7.2.11). Catalysed by glutamate 5-kinase: proB (Q9293_12515).
